Receptor: PTPRD
Organism: Sus scrofa

Ligands in cell-cell communication lists:
IL1RAP: listed by ConnectomeDB2025; inferred from the human pair; PMID 22357843, 25908590
IL1RAPL1: listed by ConnectomeDB2025; inferred from the human pair; PMID 21926414
LRFN4: listed by ConnectomeDB2025; inferred from the human pair; PMID 26321637
LRFN5: listed by ConnectomeDB2025; inferred from the human pair; PMID 27225731
LRRC4B: listed by ConnectomeDB2025; inferred from the human pair; PMID 20139422, 23345436
NLGN3: listed by ConnectomeDB2025; inferred from the human pair; PMID 33758193
OMG: listed by ConnectomeDB2025; inferred from the human pair; PMID 36178190
SLITRK1: listed by ConnectomeDB2025; inferred from the human pair; PMID 23345436
SLITRK2: listed by ConnectomeDB2025; inferred from the human pair; PMID 23345436, 25989451
SLITRK3: listed by ConnectomeDB2025; inferred from the human pair; PMID 22286174, 23345436
SLITRK5: listed by ConnectomeDB2025; inferred from the human pair; PMID 26004511